Organism: Pterulicium gracile. Proteins placed by automatic annotation (unreviewed entries).

Sub-pathway: phosphatidylethanolamine from CDP-diacylglycerol
Step 2 of 2: phosphatidylserine decarboxylase (EC 4.1.1.65). Genes: PSD2 (BDV98DRAFT_591111, A0A5C3QV93), PSD1 (BDV98DRAFT_609989, A0A5C3R0Q1)
  a 1,2-diacyl-sn-glycero-3-phospho-L-serine + H(+) = a 1,2-diacyl-sn-glycero-3-phosphoethanolamine + CO2 [RHEA:20828]

Not placed at a step:
Other members. Genes: BDV98DRAFT_542934 (A0A5C3QV70)

Pathway: phosphatidylethanolamine biosynthesis (phospholipid metabolism) in Pterulicium gracile.
